Organism: Aotus nancymaae. Proteins placed by automatic annotation (unreviewed entries).

Sub-pathway: zymosterol from lanosterol
Step 5 of 6: 3beta-hydroxysteroid 3-dehydrogenase (EC 1.1.1.270); 17beta-estradiol 17-dehydrogenase (EC 1.1.1.62); 3beta-(or 20alpha)-hydroxysteroid dehydrogenase (EC 1.1.1.210). Genes: ENSANAG00000023761.1 (A0A2K5CSJ3)
  a 3beta-hydroxysteroid + NADP(+) = a 3-oxosteroid + NADPH + H(+) [RHEA:34787]
  3-dehydro-4alpha-methylzymosterol + NADPH + H(+) = 4alpha-methylzymosterol + NADP(+) [RHEA:36379]
  4alpha-methyl-5alpha-cholest-7-en-3beta-ol + NADP(+) = 4alpha-methyl-5alpha-cholest-7-en-3-one + NADPH + H(+) [RHEA:18409]
  4alpha-methyl-5alpha-cholest-8-en-3-one + NADPH + H(+) = 4alpha-methyl-5alpha-cholest-8-en-3beta-ol + NADP(+) [RHEA:46832]
  zymosterone + NADPH + H(+) = zymosterol + NADP(+) [RHEA:33459]
  17beta-estradiol + NADP(+) = estrone + NADPH + H(+) [RHEA:24616]
  5alpha-androstane-3beta,17beta-diol + NADP(+) = 17beta-hydroxy-5alpha-androstan-3-one + NADPH + H(+) [RHEA:16297]
  5alpha-cholest-8-en-3-one + NADPH + H(+) = 5alpha-cholest-8-en-3beta-ol + NADP(+) [RHEA:46852]
Step 5 of 6: 3beta-hydroxysteroid 3-dehydrogenase (EC 1.1.1.270); 3beta-(or 20alpha)-hydroxysteroid dehydrogenase (EC 1.1.1.210); 17beta-estradiol 17-dehydrogenase (EC 1.1.1.62). Genes: ENSANAG00000023761.1 (A0A2K5CSM9)
  a 3beta-hydroxysteroid + NADP(+) = a 3-oxosteroid + NADPH + H(+) [RHEA:34787]
  3-dehydro-4alpha-methylzymosterol + NADPH + H(+) = 4alpha-methylzymosterol + NADP(+) [RHEA:36379]
  zymosterone + NADPH + H(+) = zymosterol + NADP(+) [RHEA:33459]
  4alpha-methyl-5alpha-cholest-8-en-3-one + NADPH + H(+) = 4alpha-methyl-5alpha-cholest-8-en-3beta-ol + NADP(+) [RHEA:46832]
  5alpha-androstane-3beta,17beta-diol + NADP(+) = 17beta-hydroxy-5alpha-androstan-3-one + NADPH + H(+) [RHEA:16297]
  4alpha-methyl-5alpha-cholest-7-en-3beta-ol + NADP(+) = 4alpha-methyl-5alpha-cholest-7-en-3-one + NADPH + H(+) [RHEA:18409]
  17beta-estradiol + NADP(+) = estrone + NADPH + H(+) [RHEA:24616]
  5alpha-cholest-8-en-3-one + NADPH + H(+) = 5alpha-cholest-8-en-3beta-ol + NADP(+) [RHEA:46852]

Pathway: zymosterol biosynthesis (steroid biosynthesis) in Aotus nancymaae.
